adenine and adenosine salvage II

Organism: Oropetium thomaeum
Source: OthomaeumCyc enzyme list, placed on PMN pathways by enzyme name (computationally predicted pathway/genome database)

Identifier: PWY-6605
Synonyms: adenosine nucleosides salvage II
Pathway class: Adenine and Adenosine Salvage
Linked pathways: adenosine -> adenosine nucleotides degradation II
Evidence in the reference record: experimental

Summary (from the reference record of this pathway):
Adenosine nucleotides can be synthesized de novo. In that route AMP (AMP) is synthesized via inosine-5'-phosphate (IMP) and adenylo-succinate, which is converted to AMP by the action of adenylosuccinate lyase (see adenosine nucleotides de novo biosynthesis). Note that the free base adenine or the ribonucleoside adenosine are not produced via the de novo pathway. Many organisms can also recycle adenosine nucleotides by a combination of degradation and salvage pathways. The degradation pathways are responsible for the conversion of the nucleotides to the nucleoside (adenosine) and free base form (adenine), and further degradation to compounds that can be catabolized to basic building blocks (for example, see adenosine nucleotides degradation II). The pathway described here is found in both prokaryotic and eukaryotic organisms. In it the purine nucleoside is first hydrolyzed to ribose and an adenine base by nucleoside hydrolases. The bases are then converted to the mononucleotide form AMP by adenine-guanine phosphoribosyltransferase, which utilizes 5-phospho-α-D-ribose 1-diphosphate. The pathway has been described in both prokaryotes [PMID 4328693, 11027694] and green plants [PMID 861230, 12010467]. Other routes from adenosine to AMP are described in adenine and adenosine salvage I and adenine and adenosine salvage VI.

Reaction steps:
1. H2O + adenosine => D-ribofuranose + adenine (EC 3.2.2.7; ADENOSINE-NUCLEOSIDASE-RXN)
   enzyme: adenosine nucleosidase, encoded by Oropetium_20150105_05117
2. adenine + 5-phospho-α-D-ribose 1-diphosphate => AMP + diphosphate (EC 2.4.2.7; ADENPRIBOSYLTRAN-RXN)
   enzyme: adenine phosphoribosyltransferase, encoded by Oropetium_20150105_02752, Oropetium_20150105_12040, Oropetium_20150105_18128

Genes (4): Oropetium_20150105_05117, Oropetium_20150105_02752, Oropetium_20150105_12040, Oropetium_20150105_18128
